One subsystem of Gut microbiome atlas model msp_1519, a genome-scale metabolic model of unclassified Flavonifractor (metagenomic species pangenome msp_1519): 58 reactions.
The model file names no subsystems; reactions are grouped by the subsystem or pathway that their identifiers have in BiGG, VMH, KEGG or MetaCyc, so a group may be only a fragment of its pathway.

1. ATP phosphohydrolase (protein-secreting), EC 3.6.1.3, 3.6.1.5, 3.6.1.8, 3.6.1.15, 3.6.3.1, 3.6.3.2, 3.6.3.3, 3.6.3.4, 3.6.3.5, 3.6.3.6, 3.6.3.7, 3.6.3.8, 3.6.3.9, 3.6.3.10, 3.6.3.11, 3.6.3.12, 3.6.3.14, 3.6.3.15, 3.6.3.16, 3.6.3.17, 3.6.3.18, 3.6.3.19, 3.6.3.20, 3.6.3.21, 3.6.3.22, 3.6.3.23, 3.6.3.24, 3.6.3.25, 3.6.3.26, 3.6.3.27, 3.6.3.28, 3.6.3.29, 3.6.3.30, 3.6.3.31, 3.6.3.32, 3.6.3.33, 3.6.3.34, 3.6.3.35, 3.6.3.36, 3.6.3.37, 3.6.3.38, 3.6.3.39, 3.6.3.40, 3.6.3.41, 3.6.3.42, 3.6.3.43, 3.6.3.44, 3.6.3.46, 3.6.3.47, 3.6.3.48, 3.6.3.49, 3.6.3.50, 3.6.3.51, 3.6.3.52, 3.6.3.53, 3.6.4.1, 3.6.4.2, 3.6.4.3, 3.6.4.4, 3.6.4.5, 3.6.4.6, 3.6.4.7, 3.6.4.8, 3.6.4.9, 3.6.4.10, 3.6.4.11, 3.6.1.-
   H2O + ATP => ADP + Phosphate + H+  (cytosol)

2. ATP:AMP phosphotransferase, EC 2.7.4.3
   ATP + AMP <=> 2 ADP  (cytosol)

3. ATP:carbamate phosphotransferase, EC 2.7.2.2
   ATP + CO2 + NH3 <=> ADP + H+ + Carbamoylphosphate  (cytosol)

4. Adenosine 5'-monophosphate phosphohydrolase, EC 3.1.3.5, 3.1.3.5
   H2O + AMP => Phosphate + H+ + Adenosine  (cytosol)

5. Adenosine:orthophosphate ribosyltransferase, EC 2.4.2.1
   Phosphate + H+ + Adenosine <=> Adenine + Ribose 1-phosphate  (cytosol)

6. AMP:pyrophosphate phosphoribosyltransferase, EC 2.4.2.7, 2.4.2.8
   PRPP + Adenine => PPi + AMP  (cytosol)

7. Adenine aminohydrolase, EC 3.5.4.2
   H2O + H+ + Adenine => NH3 + HYXN  (cytosol)

8. IMP:pyrophosphate phosphoribosyltransferase, EC 2.4.2.8
   PRPP + HYXN => PPi + IMP  (cytosol)

9. Inosine 5'-monophosphate phosphohydrolase, EC 3.1.3.5, 3.1.3.5
   H2O + IMP => Phosphate + H+ + Inosine  (cytosol)

10. inosine:orthophosphate ribosyltransferase, EC 2.4.2.1, 2.4.2.15
   Phosphate + H+ + Inosine <=> HYXN + Ribose 1-phosphate  (cytosol)

11. Xanthine:NAD+ oxidoreductase, EC 1.17.1.4, 1.1.1.204
   H2O + NAD + HYXN <=> NADH + H+ + XAN  (cytosol)

12. xanthine:NAD+ oxidoreductase, EC 1.17.1.4, 1.1.1.204
   H2O + NAD + XAN => NADH + H+ + Urate  (cytosol)

13. XMP:pyrophosphate phosphoribosyltransferase, EC 2.4.2.22, 2.4.2.8
   PRPP + XAN => PPi + XMP  (cytosol)

14. IMP:NAD+ oxidoreductase, EC 1.1.1.205
   H2O + NAD + IMP <=> NADH + H+ + XMP  (cytosol)

15. Xanthosine-5'-phosphate:ammonia ligase (AMP-forming), EC 6.3.4.1, 6.3.5.2
   ATP + NH3 + XMP <=> PPi + AMP + H+ + GMP  (cytosol)

16. ATP:(d)GMP phosphotransferase, EC 2.7.4.8
   ATP + GMP <=> ADP + GDP  (cytosol)

17. Guanosine 5'-monophosphate phosphohydrolase, EC 3.1.3.5, 3.1.3.5
   H2O + GMP => Phosphate + H+ + Guanosine  (cytosol)

18. guanosine:orthophosphate ribosyltransferase, EC 2.4.2.1, 2.4.2.15
   Phosphate + H+ + Guanosine <=> Guanine + Ribose 1-phosphate  (cytosol)

19. GMP:pyrophosphate phosphoribosyltransferase, EC 2.4.2.7, 2.4.2.8, 2.4.2.22
   PRPP + Guanine => PPi + GMP  (cytosol)

20. Guanine aminohydrolase, EC 3.5.4.3
   H2O + H+ + Guanine => NH3 + XAN  (cytosol)

21. Xanthosine:orthophosphate ribosyltransferase, EC 2.4.2.1
   Phosphate + H+ + Xanthosine <=> XAN + Ribose 1-phosphate  (cytosol)

22. Deoxyguanosine:orthophosphate ribosyltransferase, EC 2.4.2.1, 2.4.2.4
   Phosphate + H+ + Deoxyguanosine <=> Guanine + deoxyribose-1-phosphate  (cytosol)

23. Deoxyadenosine:orthophosphate ribosyltransferase, EC 2.4.2.1, 2.4.2.4
   Phosphate + H+ + Deoxyadenosine <=> Adenine + deoxyribose-1-phosphate  (cytosol)

24. Deoxyinosine:orthophosphate ribosyltransferase, EC 2.4.2.1, 2.4.2.4
   Phosphate + H+ + Deoxyinosine <=> HYXN + deoxyribose-1-phosphate  (cytosol)

25. Xanthosine-5'-phosphate:L-glutamine amido-ligase (AMP-forming), EC 6.3.5.2
   H2O + ATP + L-Glutamine + XMP => PPi + AMP + L-Glutamate + H+ + GMP  (cytosol)

26. Xanthosine 5'-phosphate phosphohydrolase, EC 3.1.3.5, 3.1.3.5
   H2O + XMP => Phosphate + H+ + Xanthosine  (cytosol)

27. IMP 1,2-hydrolase (decyclizing), EC 3.5.4.10
   H2O + IMP <=> FAICAR  (cytosol)

28. IMP:L-aspartate ligase (GDP-forming), EC 6.3.4.4
   GTP + L-Aspartate + IMP <=> Phosphate + GDP + 2 H+ + Adenylosuccinate  (cytosol)

29. N6-(1,2-Dicarboxyethyl)AMP AMP-lyase, EC 4.3.2.2
   Adenylosuccinate <=> AMP + Fumarate  (cytosol)

30. 1-(5'-Phosphoribosyl)-5-amino-4-(N-succinocarboxamide)-imidazole, EC 4.3.2.2
   SAICAR <=> Fumarate + AICAR  (cytosol)

31. 10-Formyltetrahydrofolate:5'-phosphoribosyl-5-amino-4-, EC 2.1.2.3
   10-Formyltetrahydrofolate + AICAR => Tetrahydrofolate + FAICAR  (cytosol)

32. Guanosine 5'-triphosphate pyrophosphohydrolase, EC 3.6.1.8, 3.6.1.19
   H2O + GTP => PPi + GMP  (cytosol)

33. ATP:GTP 3'-pyrophosphotransferase, EC 2.7.6.5
   ATP + GTP => AMP + Guanosine 5'-triphosphate,3'-diphosphate  (cytosol)

34. Guanosine 3'-diphosphate 5'-triphosphate 5'-phosphohydrolase, EC 3.6.1.11, 3.6.1.40
   H2O + Guanosine 5'-triphosphate,3'-diphosphate => Phosphate + H+ + Guanosine 3',5'-bis(diphosphate)  (cytosol)

35. Guanosine-3',5'-bis(diphosphate) 3'-pyrophosphohydrolase, EC 3.1.7.2
   H2O + Guanosine 3',5'-bis(diphosphate) => PPi + GDP  (cytosol)

36. GTP:pyruvate O2-phosphotransferase, EC 2.7.1.40
   GDP + Phosphoenolpyruvate => Pyruvate + GTP  (cytosol)

37. Inosine 5'-triphosphate pyrophosphohydrolase, EC 3.6.1.8, 3.6.1.19
   H2O + ITP => PPi + IMP  (cytosol)

38. ADPribose ribophosphohydrolase, EC 3.6.1.13
   H2O + ADPribose => AMP + ribose-5-phosphate  (cytosol)

39. 5-Phosphoribosylamine:pyrophosphate phosphoribosyltransferase, EC 2.4.2.14
   H2O + L-Glutamine + PRPP => PPi + L-Glutamate + 5-Phosphoribosylamine  (cytosol)

40. 5-Phospho-D-ribosylamine:glycine ligase (ADP-forming), EC 6.3.4.13
   ATP + Glycine + 5-Phosphoribosylamine => ADP + Phosphate + H+ + GAR  (cytosol)

41. 10-Formyltetrahydrofolate:5'-phosphoribosylglycinamide, EC 2.1.2.2
   10-Formyltetrahydrofolate + GAR => H+ + Tetrahydrofolate + N-Formyl-GAR  (cytosol)

42. 5'-Phosphoribosylformylglycinamide:L-glutamine amido-ligase, EC 6.3.5.3
   H2O + ATP + L-Glutamine + N-Formyl-GAR => ADP + Phosphate + L-Glutamate + H+ + 5'-Phosphoribosylformylglycinamidine  (cytosol)

43. 2-(Formamido)-N1-(5-phosphoribosyl)acetamidine cyclo-ligase, EC 6.3.3.1
   ATP + 5'-Phosphoribosylformylglycinamidine <=> ADP + Phosphate + H+ + AIR  (cytosol)

44. XTP pyrophosphohydrolase, EC 3.6.1.19
   H2O + XTP => PPi + XMP  (cytosol)

45. 2'-Deoxyinosine-5'-triphosphate pyrophosphohydrolase, EC 3.6.1.19
   H2O + dITP => PPi + dIMP  (cytosol)

46. 2',3'-Cyclic AMP 3'-nucleotidohydrolase, EC 3.1.4.16
   H2O + 2',3'-Cyclic AMP => 3'-AMP  (cytosol)

47. 3'-Adenosine monophosphate phosphohydrolase, EC 3.1.3.6
   H2O + 3'-AMP => Phosphate + H+ + Adenosine  (cytosol)

48. 1-(5-Phosphoribosyl)-5-amino-4-carboxyimidazole:L-aspartate ligase, EC 6.3.2.6
   ATP + L-Aspartate + 5'-Phosphoribosyl-4-carboxy-5-aminoimidazole => ADP + Phosphate + 2 H+ + SAICAR  (cytosol)

49. 2',3'-Cyclic GMP 3'-nucleotidohydrolase, EC 3.1.4.16
   H2O + 2',3'-Cyclic GMP => Gp  (cytosol)

50. Guanosine 3'-phosphate phosphohydrolase, EC 3.1.3.6
   H2O + Gp => Phosphate + H+ + Guanosine  (cytosol)

51. 5-carboxyamino-1-(5-phospho-D-ribosyl)imidazole carboxymutase, EC 5.4.99.18
   5'-Phosphoribosyl-4-carboxy-5-aminoimidazole => H+ + 5-phosphoribosyl-5-carboxyaminoimidazole  (cytosol)

52. Ribonucleotide reductase: GDP, EC 1.17.4.1
   GDP + trdrd => H2O + dGDP + trdox  (cytosol)

53. dATP:pyruvate O2-phosphotransferase, EC 2.7.1.40
   Phosphoenolpyruvate + dGDP => Pyruvate + dGTP  (cytosol)

54. 2'-Deoxyguanosine 5'-triphosphate pyrophosphohydrolase, EC 3.6.1.19
   H2O + dGTP => PPi + dGMP  (cytosol)

55. 2'-Deoxyguanosine 5'-monophosphate phosphohydrolase, EC 3.1.3.5, 3.1.3.5
   H2O + dGMP => Phosphate + H+ + Deoxyguanosine  (cytosol)

56. dGTP triphosphohydrolase, EC 3.1.5.1
   H+ + Deoxyguanosine + Triphosphate => H2O + dGTP  (cytosol)

57. ATP:(d)GMP phosphotransferase, EC 2.7.4.12, 2.7.4.8
   ATP + dGMP <=> ADP + dGDP  (cytosol)

58. Ribonucleotide reductase: GTP, EC 1.17.4.2
   GTP + trdrd => H2O + dGTP + trdox  (cytosol)

Subsystem: Purine metabolism